Peptidoglycan biosynthesis in Haloechinothrix halophila YIM 93223

Class: Cell wall biogenesis. Proteins placed by automatic annotation (unreviewed entries).

Member: UDP-N-acetylmuramate dehydrogenase (EC 1.3.1.98). Genes: murB (AmyhaDRAFT_0303, W9DNL0)
  UDP-N-acetyl-alpha-D-muramate + NADP(+) = UDP-N-acetyl-3-O-(1-carboxyvinyl)-alpha-D-glucosamine + NADPH + H(+) [RHEA:12248]
Other members. Genes: AmyhaDRAFT_0302 (W9DSB6)
